Nitrogen metabolism - Paradevosia tibetensis
KEGG pathway yti00910
Organism: Paradevosia tibetensis (Prokaryotes > Bacteria > Alphaproteobacteria > Paradevosia)
Genes are placed on KEGG's reference pathway by orthology. The organism may not use every step.
Class: Metabolism > Energy metabolism

The biological process of the nitrogen cycle is a complex interplay among different microorganisms catalyzing different reactions, where nitrogen is found in various oxidation states ranging from +5 in nitrate to -3 in ammonia. The core nitrogen cycle involves four reduction pathways and two oxidation pathways. Nitrogen fixation is the process of reducing atmospheric molecular nitrogen to ammonia, a biologically useful reduced form incorporated into amino acids and other vital compounds. The ability of fixing atmospheric nitrogen by the nitrogenase enzyme complex is present in restricted prokaryotes (diazotrophs). The other reduction pathways are assimilatory nitrate reduction and dissimilatory nitrate reduction both for conversion to ammonia, and denitrification. Denitrification is a respiration in which nitrate or nitrite is reduced as a terminal electron acceptor under low oxygen or anoxic conditions, producing gaseous nitrogen compounds (N2, NO and N2O) to the atmosphere. The two oxidation pathways are nitrification and anaerobic ammonium oxidation (anammox). Nitrification is the oxidation of ammonia (NH3) with oxygen into nitrite followed by the oxidation of nitrite into nitrate. The first step is performed by ammonia-oxidizing microorganisms (e.g., Nitrosomonas and Nitrosococcus) and the second step by nitrite-oxidizing microorganisms (e.g., Nitrobacter). Anammox is a biochemical process of oxidizing ammonium (NH4+) into dinitrogen gas (N2) using nitrite as an electron acceptor. It occurs in the anammoxosome, a membrane bound compartment inside the cytoplasm, of anammox bacteria (e.g., Planctomycetes).

[Assimilatory nitrate reduction, nitrate => ammonia (module M00531, partly present)]
1. Nitrate => Nitrite. Reaction R00791 or R00794 or R00796 or R00798. No gene is listed for this step.
2. Nitrite => Ammonia. Ammonia + 3 NAD+ + 2 H2O <=> Nitrite + 3 NADH + 3 H+ (R00787, EC 1.7.1.4). Catalysed by nitrite reductase [NAD(P)H] small subunit: nirD (FNA67_02355); nitrite reductase [NAD(P)H] large subunit: FNA67_02350. Alternatively: Ammonia + 3 NADP+ + 2 H2O <=> Nitrite + 3 NADPH + 3 H+ (R00789, EC 1.7.1.4). Catalysed by nitrite reductase [NAD(P)H] small subunit: nirD; nitrite reductase [NAD(P)H] large subunit: FNA67_02350.

[Further reactions]
  Ammonia => L-Glutamine. ATP + L-Glutamate + Ammonia <=> ADP + Orthophosphate + L-Glutamine (R00253, EC 6.3.1.2). Catalysed by glutamine synthetase: FNA67_03740, glnA (FNA67_11305).
  L-Glutamate <=> Ammonia. L-Glutamate + NAD+ + H2O <=> 2-Oxoglutarate + Ammonia + NADH + H+ (R00243, EC 1.4.1.2). Catalysed by glutamate dehydrogenase: FNA67_20570.
  L-Glutamate <=> Ammonia. L-Glutamate + NADP+ + H2O <=> 2-Oxoglutarate + Ammonia + NADPH + H+ (R00248, EC 1.4.1.13, 1.4.1.4). Catalysed by glutamate dehydrogenase (NADP+): FNA67_20835; glutamate synthase (NADPH) large chain: gltB (FNA67_18365); glutamate synthase (NADPH) small chain: FNA67_18375.
  L-Glutamine => L-Glutamate. 2 L-Glutamate + NADP+ <=> L-Glutamine + 2-Oxoglutarate + NADPH + H+ (R00114, EC 1.4.1.13). Catalysed by glutamate synthase (NADPH) large chain: gltB; glutamate synthase (NADPH) small chain: FNA67_18375.
  CO2 => HCO3-. HCO3- + H+ <=> CO2 + H2O (R10092, EC 4.2.1.1). Catalysed by carbonic anhydrase: FNA67_20785.
  Nitrile => Ammonia. Nitrile + 2 H2O <=> Carboxylate + Ammonia (R00540, EC 3.5.5.1). Catalysed by nitrilase: FNA67_03045.

[Compounds on the reference map, across all species]
Oxygen; CO2; Ammonia; L-Glutamate; Formate; L-Glutamine; Nitrite; Carbamoyl phosphate; Hydroxylamine; Nitrate; HCO3-; Formamide; Nitric oxide; Nitrogen; Nitrile; Nitrous oxide; Cyanate; Carbamate; Hydrazine; Nitroalkane

[Related pathways]
  Arginine biosynthesis; Alanine, aspartate and glutamate metabolism; Cyanoamino acid metabolism; Glyoxylate and dicarboxylate metabolism; Methane metabolism; Other carbon fixation pathways
